# Cell cycle > organelle machineries > DNA replication > single-stranded DNA (ssDNA) maintenance > OSB-type ssDNA-binding protein

Organism: Arabidopsis thaliana
Source: MapMan bin assignment (Mercator4 X4, Ensembl Plants 39)

Genes assigned to this bin (4):
- OSB1 (Primosome PriB/single-strand DNA-binding protein)
- OSB3 (organellar single-stranded DNA binding protein 3)
- OSB4 (organellar single-stranded DNA binding protein 4)
- PTAC9 (plastid transcriptionally active 9)

Identifier: 13.5.1.5.2
Parent bin: Cell cycle > organelle machineries > DNA replication > single-stranded DNA (ssDNA) maintenance
